Methionine and cysteine metabolism in Pseudoglutamicibacter albus DNF00011
Subsystem of AGORA2 Pseudoglutamicibacter albus DNF00011, a genome-scale metabolic model of Pseudoglutamicibacter albus DNF00011, version 2.01. It holds 16 reactions and 13 genes.
Reactions are grouped by the subsystem they have in other AGORA2 strains.

reaction | equation | compartment | EC | gene rule | PMID
Adenosylhomocysteinase | S-Adenosyl-L-homocysteine + H2O <=> Adenosine + L-homocysteine | cytoplasm | 3.3.1.1 | - | -
O-Acetyl-L-homoserine acetate-lyase | O-Acetyl-L-homoserine + Reduced thioredoxin + thiosulfate(2-) <=> Acetate + H+ + L-homocysteine + Sulfite + Oxidized thioredoxin | cytoplasm | 2.5.1.49 | HMPREF2128_RS07835 or HMPREF2128_RS07520 | -
cysteine synthase (Thiosulfate) | O-Acetyl-L-serine + Reduced thioredoxin + thiosulfate(2-) <=> Acetate + L-cysteine + H+ + Sulfite + Oxidized thioredoxin | cytoplasm | 2.5.1.47 | HMPREF2128_RS00255 | -
Cysteine Desulfhydrase | L-cysteine + H2O => Hydrogen sulfide + Ammonium + Pyruvate | cytoplasm | 4.4.1.1 | HMPREF2128_RS10440 | -
O-acetylhomoserine (thiol)-lyase | O-Acetyl-L-homoserine + Hydrogen sulfide => Acetate + H+ + L-homocysteine | cytoplasm | 2.5.1.49 | HMPREF2128_RS07520 or HMPREF2128_RS07835 | -
Cystathionine Beta-Synthase | L-homocysteine + L-serine => L-cystathionine + H2O | cytoplasm | 4.2.1.22 | HMPREF2128_RS10435 | -
Cystathionine G-Lyase | L-cystathionine + H2O => 2-Oxobutanoate + L-cysteine + Ammonium | cytoplasm | 4.4.1.1 | HMPREF2128_RS10440 | -
cysteine synthase | O-Acetyl-L-serine + Hydrogen sulfide => Acetate + L-cysteine + H+ | cytoplasm | 2.5.1.47 | HMPREF2128_RS00255 | -
O-succinylhomoserine lyase (H2S), irreversible | Hydrogen sulfide + O-Succinyl-L-homoserine => H+ + L-homocysteine + Succinate | cytoplasm | 4.2.99.9 | HMPREF2128_RS07520 or HMPREF2128_RS07835 | -
L-methionine-S-oxide reductase, reversible | L-Methionine Sulfoxide + Reduced thioredoxin <=> H2O + L-methionine + Oxidized thioredoxin | cytoplasm | 1.8.4.13, 1.8.4.14 | HMPREF2128_RS00260 | -
Methionine Adenosyltransferase | ATP + H2O + L-methionine => S-Adenosyl-L-methionine + phosphate + Diphosphate | cytoplasm | 2.5.1.6 | HMPREF2128_RS03705 | -
homoserine O-trans-acetylase | Acetyl-CoA + L-homoserine <=> O-Acetyl-L-homoserine + CoA | cytoplasm | 2.3.1.31 | HMPREF2128_RS07840 | -
RE3009C | Phosphoadenosine phosphosulfate + Reduced thioredoxin => 2 H+ + adenosine 3,5-bismonophosphate(4-) + Sulfite + Oxidized thioredoxin | cytoplasm | - | HMPREF2128_RS05025 or HMPREF2128_RS05980 | -
S-ribosylhomocysteine cleavage enzyme | S-Ribosyl-L-homocysteine => 4,5-dihydroxy-2,3-pentanedione + L-homocysteine | cytoplasm | 4.4.1.21 | HMPREF2128_RS08115 | -
Serine acetyltransferase (EC 2.3.1.30) | Acetyl-CoA + L-serine => O-Acetyl-L-serine + CoA | cytoplasm | 2.3.1.30 | HMPREF2128_RS00250 | -
L-Serine Ammonia-Lyase Ec:4.3.1.17 | L-serine => Ammonium + Pyruvate | cytoplasm | 4.3.1.17 | HMPREF2128_RS06360 and HMPREF2128_RS06360 | -